7,8-dihydroneopterin triphosphate biosynthesis in Paenibacillus mucilaginosus 3016

Class: Cofactor biosynthesis. Proteins placed by automatic annotation (unreviewed entries).

Sub-pathway: 7,8-dihydroneopterin triphosphate from GTP
Step 1 of 1: GTP cyclohydrolase I (EC 3.5.4.16). Genes: folE (PM3016_484, H6NSN3)
  GTP + H2O = 7,8-dihydroneopterin 3'-triphosphate + formate + H(+) [RHEA:17473]
